One subsystem of EMBL GEMs Dyadobacter tibetensis Y620 1, a genome-scale metabolic model of Dyadobacter tibetensis Y620 1: 25 reactions and 13 genes.
The model file names no subsystems; reactions are grouped by the subsystem or pathway that their identifiers have in BiGG, VMH, KEGG or MetaCyc, so a group may be only a fragment of its pathway.

1. D-alanine-D-alanine dipeptidase, EC 3.4.13.22
   D-Alanyl-D-alanine + H2O -> 2 D-Alanine  (cytosol)
   Genes: WP_084299351.1

2. Murein D,D-endopeptidase (murein5px4p) (periplasm)
   H2O + Two disacharide linked murein units, pentapeptide crosslinked tetrapeptide (A2pm->D-ala) (middle of chain) -> Two linked disacharide pentapeptide and tetrapeptide murein units (uncrosslinked, middle of chain)  (periplasm)
   Genes: WP_044198259.1

3. Murein D,D-endopeptidase (murein4px4px4p) (periplasm)
   H2O + Three disacharide linked murein units (tetrapeptide crosslinked tetrapeptide (A2pm->D-ala) & tetrapeptide corsslinked tetrapeptide (A2pm->D-ala)) (middle of chain) -> Three disacharide linked murein units (tetrapeptide crosslinked tetrapeptide (A2pm->D-ala), one uncrosslinked tetrapaptide) (middle of chain)  (periplasm)
   Genes: WP_044198259.1

4. Murein lytic transglycosylase (murein4px4p4p) (periplasm)
   Three disacharide linked murein units (tetrapeptide crosslinked tetrapeptide (A2pm->D-ala), one uncrosslinked tetrapaptide) (middle of chain) -> N-Acetyl-D-glucosamine(anhydrous)N-Acetylmuramyl-tetrapeptide + Two disacharide linked murein units, tetrapeptide corsslinked tetrapeptide (A2pm->D-ala) (middle of chain)  (periplasm)
   Genes: WP_084299557.1

5. GlcNAc-anhMurNAc tetrapeptide transport in via proton symport (periplasm)
   N-Acetyl-D-glucosamine(anhydrous)N-Acetylmuramyl-tetrapeptide [periplasm] + H+ [periplasm] -> N-Acetyl-D-glucosamine(anhydrous)N-Acetylmuramyl-tetrapeptide [cytosol] + H+ [cytosol]

6. N-Acetyl-D-glucosamine(anhydrous)N-Acetylmuramyl-tetrapeptide amidase
   N-Acetyl-D-glucosamine(anhydrous)N-Acetylmuramyl-tetrapeptide + H2O -> L-alanine-D-glutamate-meso-2,6-diaminoheptanedioate-D-alanine + N-Acetyl-D-glucosamine(anhydrous)N-Acetylmuramic acid  (cytosol)
   Genes: WP_025765075.1

7. Tetrapeptide L,D-carboxypeptidase
   L-alanine-D-glutamate-meso-2,6-diaminoheptanedioate-D-alanine + H2O -> L-alanine-D-glutamate-meso-2,6-diaminoheptanedioate + D-Alanine  (cytosol)
   Genes: WP_025762187.1

8. UDP-N-acetylmuramate:L-alanyl-gamma-D-glutamyl-meso-diaminopimelate ligase
   L-alanine-D-glutamate-meso-2,6-diaminoheptanedioate + ATP + UDP-N-acetylmuramate -> ADP + H+ + Phosphate + UDP-N-acetylmuramoyl-L-alanyl-D-gamma-glutamyl-meso-2,6-diaminopimelate  (cytosol)
   Genes: WP_084299362.1

9. UDP-N-acetylmuramate:L-alanyl-gamma-D-glutamyl-meso-diaminopimelate-D-alanine ligase
   L-alanine-D-glutamate-meso-2,6-diaminoheptanedioate-D-alanine + ATP + UDP-N-acetylmuramate -> ADP + H+ + Phosphate + UDP-N-acetylmuramoyl-L-alanyl-D-gamma-glutamyl-meso-2,6-diaminopimelate-D-alanine  (cytosol)
   Genes: WP_084299362.1

10. UDP-N-acetylmuramoyl-L-alanyl-D-gamma-glutamyl-meso-2,6-diaminopimelate-D-alanine L,D-carboxypeptidase
   H2O + UDP-N-acetylmuramoyl-L-alanyl-D-gamma-glutamyl-meso-2,6-diaminopimelate-D-alanine -> D-Alanine + UDP-N-acetylmuramoyl-L-alanyl-D-gamma-glutamyl-meso-2,6-diaminopimelate  (cytosol)
   Genes: WP_025762187.1

11. N-Acetyl-D-glucosamine(anhydrous)N-Acetylmuramyl beta -1,4-N-acetylglucosaminidase
   N-Acetyl-D-glucosamine(anhydrous)N-Acetylmuramic acid + H2O -> N-Acetyl-D-glucosamine + 1,6-anhydrous-N-Acetylmuramate  (cytosol)

12. N-acetylglucosamine kinase, EC 2.7.1.59
   N-Acetyl-D-glucosamine + ATP -> N-Acetyl-D-glucosamine 6-phosphate + ADP + H+  (cytosol)

13. 1,6-anhydrous-N-Acetylmuramate kinase
   1,6-anhydrous-N-Acetylmuramate + ATP + H2O -> N-acetylmuramate 6-phosphate + ADP + H+  (cytosol)
   Genes: WP_025765062.1

14. N-Acetyl-D-glucosamine(anhydrous)N-Acetylmuramyl-tetrapeptide L,D-carboxypeptidase
   N-Acetyl-D-glucosamine(anhydrous)N-Acetylmuramyl-tetrapeptide + H2O -> D-Alanine + N-Acetyl-D-glucosamine(anhydrous)N-Acetylmuramyl-tripeptide  (cytosol)
   Genes: WP_025762187.1

15. N-Acetyl-D-glucosamine(anhydrous)N-Acetylmuramyl-tripeptide amidase
   N-Acetyl-D-glucosamine(anhydrous)N-Acetylmuramyl-tripeptide + H2O -> L-alanine-D-glutamate-meso-2,6-diaminoheptanedioate + N-Acetyl-D-glucosamine(anhydrous)N-Acetylmuramic acid  (cytosol)
   Genes: WP_025765075.1

16. N-Acetyl-D-glucosamine(anhydrous)N-Acetylmuramyl-tetrapeptide beta -1,4-N-acetylglucosaminidase
   N-Acetyl-D-glucosamine(anhydrous)N-Acetylmuramyl-tetrapeptide + H2O -> N-Acetyl-D-glucosamine + 1,6-anhydrous-N-Acetylmuramyl-tetrapeptide  (cytosol)

17. Anhydrous-N-Acetylmuramyl-tetrapeptide amidase
   1,6-anhydrous-N-Acetylmuramyl-tetrapeptide + H2O -> L-alanine-D-glutamate-meso-2,6-diaminoheptanedioate-D-alanine + 1,6-anhydrous-N-Acetylmuramate  (cytosol)
   Genes: WP_025765075.1

18. Anhydrous-N-Acetylmuramyl-tetrapeptide L,D-carboxypeptidase
   1,6-anhydrous-N-Acetylmuramyl-tetrapeptide + H2O -> D-Alanine + 1,6-anhydrous-N-Acetylmuramyl-tripeptide  (cytosol)
   Genes: WP_025762187.1

19. Anhydrous-N-Acetylmuramyl-tripeptide amidase
   1,6-anhydrous-N-Acetylmuramyl-tripeptide + H2O -> L-alanine-D-glutamate-meso-2,6-diaminoheptanedioate + 1,6-anhydrous-N-Acetylmuramate  (cytosol)
   Genes: WP_025765075.1

20. Murein D,D-endopeptidase (murein4px4p) (periplasm)
   H2O + Two disacharide linked murein units, tetrapeptide corsslinked tetrapeptide (A2pm->D-ala) (middle of chain) -> Two linked disacharide tetrapeptide murein units (uncrosslinked, middle of chain)  (periplasm)
   Genes: WP_044198259.1

21. Murein lytic transglycosylase (murein4p4p) (periplasm)
   Two linked disacharide tetrapeptide murein units (uncrosslinked, middle of chain) -> 2 N-Acetyl-D-glucosamine(anhydrous)N-Acetylmuramyl-tetrapeptide  (periplasm)
   Genes: WP_084299557.1

22. Murein L,D-endopeptidase (murein5px3p) (periplasm)
   H2O + Two disacharide linked murein units, pentapeptide corsslinked tripeptide (A2pm->A2pm) (middle of chain) -> Two linked disacharide pentapeptide and tripeptide murein units (uncrosslinked, middle of chain)  (periplasm)
   Genes: WP_025761909.1 or WP_025762810.1 or WP_025763466.1 or WP_025763619.1 or WP_025763620.1 or WP_044199163.1

23. Murein lytic transglycosylase (murein4p3p) (periplasm)
   Two linked disacharide tetrapeptide and tripeptide murein units (uncrosslinked, middle of chain) -> N-Acetyl-D-glucosamine(anhydrous)N-Acetylmuramyl-tripeptide + N-Acetyl-D-glucosamine(anhydrous)N-Acetylmuramyl-tetrapeptide  (periplasm)
   Genes: WP_084299557.1

24. GlcNAc-anhMurNAc tripeptide transport in via proton symport (periplasm)
   N-Acetyl-D-glucosamine(anhydrous)N-Acetylmuramyl-tripeptide [periplasm] + H+ [periplasm] -> N-Acetyl-D-glucosamine(anhydrous)N-Acetylmuramyl-tripeptide [cytosol] + H+ [cytosol]

25. Murein lytic transglycosylase (murein3p3p) (periplasm)
   Two linked disacharide tripeptide murein units (uncrosslinked, middle of chain) -> 2 N-Acetyl-D-glucosamine(anhydrous)N-Acetylmuramyl-tripeptide  (periplasm)
   Genes: WP_084299557.1

Genes: WP_025762187.1, WP_025765075.1, WP_084299351.1, WP_025765062.1, WP_044198259.1, WP_025761909.1, WP_025762810.1, WP_025763466.1, WP_025763619.1, WP_025763620.1, WP_044199163.1, WP_084299557.1, WP_084299362.1

Subsystem: Murein Recycling